1-deoxy-D-xylulose 5-phosphate biosynthesis in Boudabousia marimammalium

Class: Metabolic intermediate biosynthesis. Proteins placed by automatic annotation (unreviewed entries).

Sub-pathway: 1-deoxy-D-xylulose 5-phosphate from D-glyceraldehyde 3-phosphate and pyruvate
Step 1 of 1: 1-deoxy-D-xylulose-5-phosphate synthase (EC 2.2.1.7). Genes: dxs (BM477_03365, A0A1Q5PRL8)
  D-glyceraldehyde 3-phosphate + pyruvate + H(+) = 1-deoxy-D-xylulose 5-phosphate + CO2 [RHEA:12605]
